# Cdc42bpg
Organism: Rattus norvegicus (translated from human by orthology)
Evidence: text mining, prediction, high-throughput screens or automatic expansion of pathway diagrams; not curated as such by hand
Identifier: D3Z837

Text-mined or predicted regulation:
- Transcription factors without a cited paper, each regulates transcription of Cdc42bpg: A0A8I5ZMQ8, Esr1, Ets1, Fos, Tp53, Zfp263 [PAZAR, DoRothEA confidence D]; A6HRJ3, Kdm5b, Mynn, Neurod1, Thap1 [ReMap, DoRothEA confidence D]; Egr1 [ENCODE-proximal, JASPAR, PAZAR, DoRothEA confidence C]; Foxa1, Tfap2c [ARACNe-GTEx, PAZAR, DoRothEA confidence D]; Prdm14 [PAZAR, ReMap, DoRothEA confidence B]; Rxra, Zeb1 [ENCODE-proximal]; Srebf2 [ARACNe-GTEx, ReMap, DoRothEA confidence C]; Zbtb7a [HOCOMOCO, ReMap, DoRothEA confidence C]